Purine and Pyrimidine Biosynthesis in Kozakia baliensis DSM 14400
Subsystem of EMBL GEMs Kozakia baliensis DSM 14400, a genome-scale metabolic model of Kozakia baliensis DSM 14400. It holds 22 reactions and 21 genes.
The model file names no subsystems; reactions are grouped by the subsystem or pathway that their identifiers have in BiGG, VMH, KEGG or MetaCyc, so a group may be only a fragment of its pathway.

1. Adenylosuccinate synthase, EC 6.3.4.4
   L-Aspartate + GTP + IMP => N6-(1,2-Dicarboxyethyl)-AMP + GDP + 2 H+ + Phosphate  (cytosol)
   Genes: WP_070403073.1

2. Adenylsuccinate lyase, EC 4.3.2.2
   N6-(1,2-Dicarboxyethyl)-AMP <=> AMP + Fumarate  (cytosol)
   Genes: WP_070402584.1

3. Adenylosuccinate lyase, EC 4.3.2.2
   (S)-2-[5-Amino-1-(5-phospho-D-ribosyl)imidazole-4-carboxamido]succinate <=> 5-Amino-1-(5-Phospho-D-ribosyl)imidazole-4-carboxamide + Fumarate  (cytosol)
   Genes: WP_070402584.1

4. Phosphoribosylaminoimidazolecarboxamide formyltransferase, EC 2.1.2.3
   10-Formyltetrahydrofolate + 5-Amino-1-(5-Phospho-D-ribosyl)imidazole-4-carboxamide <=> 5-Formamido-1-(5-phospho-D-ribosyl)imidazole-4-carboxamide + 5,6,7,8-Tetrahydrofolate  (cytosol)
   Genes: WP_070402555.1

5. IMP cyclohydrolase, EC 3.5.4.10
   H2O + IMP <=> 5-Formamido-1-(5-phospho-D-ribosyl)imidazole-4-carboxamide  (cytosol)
   Genes: WP_070402555.1

6. Phosphoribosylglycinamide formyltransferase, EC 2.1.2.2
   10-Formyltetrahydrofolate + N1-(5-Phospho-D-ribosyl)glycinamide <=> N2-Formyl-N1-(5-phospho-D-ribosyl)glycinamide + H+ + 5,6,7,8-Tetrahydrofolate  (cytosol)
   Genes: WP_070402179.1

7. Phosphoribosylformylglycinamidine synthase, EC 6.3.5.3
   ATP + N2-Formyl-N1-(5-phospho-D-ribosyl)glycinamide + L-Glutamine + H2O => ADP + 2-(Formamido)-N1-(5-phospho-D-ribosyl)acetamidine + L-Glutamate + H+ + Phosphate  (cytosol)
   Genes: WP_029604849.1 or WP_029604850.1 or (WP_029604849.1 and WP_029604850.1)

8. Phosphoribosylaminoimidazole synthase, EC 6.3.3.1
   ATP + 2-(Formamido)-N1-(5-phospho-D-ribosyl)acetamidine => ADP + 5-amino-1-(5-phospho-D-ribosyl)imidazole + 2 H+ + Phosphate  (cytosol)
   Genes: WP_070402180.1

9. Phosphoribosylaminoimidazole carboxylase, EC 6.3.4.18
   5-amino-1-(5-phospho-D-ribosyl)imidazole + ATP + Bicarbonate => 5-phosphoribosyl-5-carboxyaminoimidazole + ADP + H+ + Phosphate  (cytosol)
   Genes: WP_070402663.1

10. Phosphoribosylaminoimidazole carboxylase (mutase rxn), EC 5.4.99.18
   5-amino-1-(5-phospho-D-ribosyl)imidazole-4-carboxylate <=> 5-phosphoribosyl-5-carboxyaminoimidazole  (cytosol)
   Genes: WP_070402664.1

11. Aspartate carbamoyltransferase, EC 2.1.3.2
   L-Aspartate + Carbamoyl phosphate => N-Carbamoyl-L-aspartate + H+ + Phosphate  (cytosol)
   Genes: WP_029604767.1

12. Dihydroorotase, EC 3.5.2.3
   (S)-Dihydroorotate + H2O <=> N-Carbamoyl-L-aspartate + H+  (cytosol)
   Genes: WP_070402228.1 or WP_070403236.1

13. CTP synthase (glutamine), EC 6.3.4.2
   ATP + L-Glutamine + H2O + UTP => ADP + CTP + L-Glutamate + 2 H+ + Phosphate  (cytosol)
   Genes: WP_029604878.1

14. Dihydoorotic acid dehydrogenase (quinone8)
   (S)-Dihydroorotate + Ubiquinone-8 => Orotate + Ubiquinol-8  (cytosol)

15. Orotate phosphoribosyltransferase, EC 2.4.2.10
   Orotidine 5'-phosphate + Diphosphate <=> Orotate + 5-Phospho-alpha-D-ribose 1-diphosphate  (cytosol)
   Genes: WP_070402251.1

16. Glutamine phosphoribosyldiphosphate amidotransferase, EC 2.4.2.14
   L-Glutamine + H2O + 5-Phospho-alpha-D-ribose 1-diphosphate => L-Glutamate + Diphosphate + 5-Phospho-beta-D-ribosylamine  (cytosol)
   Genes: WP_070402435.1 or WP_083278342.1

17. Phosphoribosylglycinamide synthase, EC 6.3.4.13
   ATP + Glycine + 5-Phospho-beta-D-ribosylamine <=> ADP + N1-(5-Phospho-D-ribosyl)glycinamide + H+ + Phosphate  (cytosol)
   Genes: WP_070402180.1 or WP_070402950.1

18. IMP dehydrogenase, EC 1.1.1.205
   H2O + IMP + Nicotinamide adenine dinucleotide => H+ + Nicotinamide adenine dinucleotide - reduced + Xanthosine 5'-phosphate  (cytosol)
   Genes: WP_081827823.1

19. GMP synthase, EC 6.3.5.2
   ATP + Ammonium + Xanthosine 5'-phosphate => AMP + GMP + 2 H+ + Diphosphate  (cytosol)
   Genes: WP_029605376.1

20. GMP synthase, EC 6.3.5.2
   ATP + L-Glutamine + H2O + Xanthosine 5'-phosphate => AMP + L-Glutamate + GMP + 2 H+ + Diphosphate  (cytosol)
   Genes: WP_029605376.1

21. Orotidine-5'-phosphate decarboxylase, EC 4.1.1.23
   H+ + Orotidine 5'-phosphate => CO2 + UMP  (cytosol)
   Genes: WP_070401890.1

22. Phosphoribosylaminoimidazolesuccinocarboxamide synthase, EC 6.3.2.6
   5-amino-1-(5-phospho-D-ribosyl)imidazole-4-carboxylate + L-Aspartate + ATP => (S)-2-[5-Amino-1-(5-phospho-D-ribosyl)imidazole-4-carboxamido]succinate + ADP + H+ + Phosphate  (cytosol)
   Genes: WP_029604853.1

Genes: WP_070402584.1, WP_070403073.1, WP_070402555.1, WP_070402663.1, WP_070402664.1, WP_029604767.1, WP_029604878.1, WP_070402228.1, WP_070403236.1, WP_070402179.1, WP_070402435.1, WP_083278342.1, WP_029605376.1, WP_081827823.1, WP_070401890.1, WP_070402251.1, WP_070402180.1, WP_070402950.1, WP_029604853.1, WP_029604849.1, WP_029604850.1